L-histidine degradation into L-glutamate in Sphingomonas rhizophila

Class: Amino-acid degradation. Proteins placed by automatic annotation (unreviewed entries).

Sub-pathway: N-formimidoyl-L-glutamate from L-histidine
Step 1 of 3: histidine ammonia-lyase (EC 4.3.1.3). Genes: hutH (H9L12_12400, A0A7G9SAV6)
  L-histidine = trans-urocanate + NH4(+) [RHEA:21232]
Step 2 of 3: urocanate hydratase (EC 4.2.1.49). Genes: hutU (H9L12_12380, A0A7G9SAV3)
  4-imidazolone-5-propanoate = trans-urocanate + H2O [RHEA:13101]
Step 3 of 3: imidazolonepropionase (EC 3.5.2.7). Genes: hutI (H9L12_12365, A0A7G9SAV1)
  4-imidazolone-5-propanoate + H2O = N-formimidoyl-L-glutamate [RHEA:23660]
